Starch and sucrose metabolism in unclassified RF39 Mollicutes (metagenomic species pangenome msp_1233)
Subsystem of Gut microbiome atlas model msp_1233, a genome-scale metabolic model of unclassified RF39 Mollicutes (metagenomic species pangenome msp_1233). It holds 9 reactions.
The model file names no subsystems; reactions are grouped by the subsystem or pathway that their identifiers have in BiGG, VMH, KEGG or MetaCyc, so a group may be only a fragment of its pathway.

- H2O + CELB -> 2 beta-D-Glucose in the cytosol. beta-D-Glucoside glucohydrolase (EC 3.2.1.21), no gene assigned.
- H2O + CELB -> 2 D-Glucose in the cytosol. 1,4-beta-D-Glucan glucohydrolase (EC 3.2.1.74, 3.2.1.21), no gene assigned.
- Phosphate + H+ + Maltose <-> D-Glucose + beta-D-Glucose 1-phosphate in the cytosol. Maltose:orthophosphate 1-beta-D-glucosyltransferase (EC 2.4.1.8), no gene assigned.
- UDPglucuronate <-> UDPgalacturonate in the cytosol. UDPglucuronate 4-epimerase (EC 5.1.3.6), no gene assigned.
- Phosphate + H+ + Starch <-> Glucose-1-phosphate + Amylose in the cytosol. 1,4-alpha-D-Glucan:orthophosphate alpha-D-glucosyltransferase (EC 2.4.1.1), no gene assigned.
- ATP + Glucose-1-phosphate <-> PPi + ADPglucose in the cytosol. ATP:alpha-D-glucose-1-phosphate adenyltransferase (EC 2.7.7.27), no gene assigned.
- H2O + D-Glucoside -> D-Glucose + ROH in the cytosol. D-Glucoside glucohydrolase (EC 3.2.1.21), no gene assigned.
- Starch -> 4 D-Glucose + Maltose in the cytosol. 1,4-alpha-D-Glucan maltohydrolase (EC 3.2.1.2), no gene assigned.
- H2O + Maltose -> 2 D-Glucose in the cytosol. alpha-D-Glucoside glucohydrolase (EC 3.2.1.20), no gene assigned.